Organism: Saccharothrix texasensis. Proteins placed by automatic annotation (unreviewed entries).

Sub-pathway: UDP from UMP (UMPK route)
Step 1 of 1: UMP kinase (EC 2.7.4.22). Genes: pyrH (EDD40_6149, A0A3N1HEN1)
  UMP + ATP = UDP + ADP [RHEA:24400]

Sub-pathway: CTP from UDP
Step 2 of 2: CTP synthase (glutamine hydrolyzing) (EC 6.3.4.2). Genes: pyrG (EDD40_6614, A0A3N1HFE2)
  UTP + L-glutamine + ATP + H2O = CTP + L-glutamate + ADP + phosphate + 2 H(+) [RHEA:26426]
  UTP + NH4(+) + ATP = CTP + ADP + phosphate + 2 H(+) [RHEA:16597]
  L-glutamine + H2O = L-glutamate + NH4(+) [RHEA:15889]

Pathway: CTP biosynthesis via de novo pathway (pyrimidine metabolism) in Saccharothrix texasensis.
